queuosine biosynthesis II (queuine salvage)

Organism: Trifolium pratense
Source: RedcloverCyc enzyme list, placed on PMN pathways by enzyme name (computationally predicted pathway/genome database)

Identifier: PWY-8105
Pathway class: Queuosine Biosynthesis and Salvage
Evidence in the reference record: computational

Reaction steps:
1. queuine + a guanine34 in tRNA => a queuosine34 in tRNA + guanine (EC 2.4.2.64; QUEUOSINE-TRNA-RIBOSYLTRANSFERASE-RXN)
   enzyme: tRNA-guanine(34) transglycosylase, encoded by TP57577_TGAC_V2_GENE18644, TP57577_TGAC_V2_GENE34135

Genes (2): TP57577_TGAC_V2_GENE18644, TP57577_TGAC_V2_GENE34135
